Mismatch repair - Jatrophihabitans sp. GAS493
KEGG pathway jat03430
Organism: Jatrophihabitans sp. GAS493 (Prokaryotes > Bacteria > Actinomycetota > Jatrophihabitans)
Derived from the reference map by orthology, which does not show that the pathway is active here.
Only part of this genome's gene assignments is listed here.
Class: Genetic Information Processing > Replication and repair

DNA mismatch repair (MMR) is a highly conserved biological pathway that plays a key role in maintaining genomic stability. MMR corrects DNA mismatches generated during DNA replication, thereby preventing mutations from becoming permanent in dividing cells. MMR also suppresses homologous recombination and was recently shown to play a role in DNA damage signaling. Defects in MMR are associated with genome-wide instability, predisposition to certain types of cancer including HNPCC, resistance to certain chemotherapeutic agents, and abnormalities in meiosis and sterility in mammalian systems. The Escherichia coli MMR pathway has been extensively studied and is well characterized. In E. coli, the mismatch-activated MutS-MutL-ATP complex licenses MutH to incise the nearest unmethylated GATC sequence. UvrD and an exonuclease generate a gap. This gap is filled by pol III and DNA ligase. The GATC sites are then methylated by Dam. Several human MMR proteins have been identified based on their homology to E. coli MMR proteins. These include human homologs of MutS and MutL. Although E. coli MutS and MutL proteins are homodimers, human MutS and MutL homologs are heterodimers. The role of hemimethylated dGATC sites as a signal for strand discrimination is not conserved from E. coli to human. Human MMR is presumed to be nick-directed in vivo, and is thought to discriminate daughter and template strands using a strand-specific nick.

Genes
- SAMN05892883_3569: DNA polymerase-3 subunit epsilon [K02342; EC 2.7.7.7]
- SAMN05892883_1021: single-strand binding protein [K03111]
- SAMN05892883_2468: DNA helicase-2/ATP-dependent DNA helicase PcrA [K03657; EC 5.6.2.4]
